AGORA2 Citrobacter koseri FDAARGOS 164: Ascorbate and aldarate metabolism
Organism: Citrobacter koseri FDAARGOS 164
6 reactions and 4 genes.

1. L-ascorbate 6-phosphate lactonase, EC 3.1.1.-
   L-ascorbate-6-phosphate + Water => 3-keto-L-gulonate-6-phosphate + proton  (cytosol)
   Genes: Citrobacter_koseri_FDAARGOS_164__.RAST.CDS.2148

2. galactarate dehydratase, EC 4.2.1.42
   D-Galactarate => 5-Dehydro-4-deoxy-D-glucarate + Water  (cytosol)
   Genes: Citrobacter_koseri_FDAARGOS_164__.RAST.CDS.1063

3. 5-dehydro-4-deoxyglucarate aldolase, EC 4.1.2.20
   5-Dehydro-4-deoxy-D-glucarate => 2-Hydroxy-3-oxopropanoate + Pyruvate  (cytosol)
   Genes: Citrobacter_koseri_FDAARGOS_164__.RAST.CDS.1061

4. 2-dehydro-3-deoxyglucarate aldolase (EC 4.1.2.20)
   2-Hydroxy-3-oxopropanoate + Pyruvate <=> 2-Dehydro-3-deoxy-D-glucarate  (cytosol)
   Genes: Citrobacter_koseri_FDAARGOS_164__.RAST.CDS.1061

5. glucarate dehydratase, EC 4.2.1.40
   D-glucarate(2-) => 5-Dehydro-4-deoxy-D-glucarate + Water  (cytosol)
   Genes: Citrobacter_koseri_FDAARGOS_164__.RAST.CDS.712

6. D-glucarate hydro-lyase, EC 4.2.1.40
   D-glucarate(2-) => 2-Dehydro-3-deoxy-D-glucarate + Water  (cytosol)
   Genes: Citrobacter_koseri_FDAARGOS_164__.RAST.CDS.712

Genes: Citrobacter_koseri_FDAARGOS_164__.RAST.CDS.1061, Citrobacter_koseri_FDAARGOS_164__.RAST.CDS.2148, Citrobacter_koseri_FDAARGOS_164__.RAST.CDS.1063, Citrobacter_koseri_FDAARGOS_164__.RAST.CDS.712